FMN biosynthesis in Streptomyces colonosanans

Class: Cofactor biosynthesis. Proteins placed by automatic annotation (unreviewed entries).

Sub-pathway: FMN from riboflavin (ATP route)
Step 1 of 1: riboflavin kinase (EC 2.7.1.26); FAD synthase (EC 2.7.7.2). Genes: BIV24_19615 (A0A1S2P6S8)
  riboflavin + ATP = FMN + ADP + H(+) [RHEA:14357]
  FMN + ATP + H(+) = FAD + diphosphate [RHEA:17237]
